A KEGG organism pathway
Organism: Sporosarcina thermotolerans (Prokaryotes > Bacteria > Bacilli > Sporosarcina)
Genes are placed on KEGG's reference pathway by orthology. The organism may not use every step.
Only part of this genome's gene assignments is listed here.

Reactions
- L-Tyrosine => L-Tyrosyl-tRNA(Tyr). ATP + L-Tyrosine + tRNA(Tyr) <=> AMP + Diphosphate + L-Tyrosyl-tRNA(Tyr) (R02918, EC 6.1.1.1). Catalysed by tyrosyl-tRNA synthetase: tyrS (QNH10_16810).
- L-Arginine => L-Arginyl-tRNA(Arg). ATP + L-Arginine + tRNA(Arg) <=> AMP + Diphosphate + L-Arginyl-tRNA(Arg) (R03646, EC 6.1.1.19). Catalysed by arginyl-tRNA synthetase: argS (QNH10_01055).
- L-Asparagine => L-Asparaginyl-tRNA(Asn). ATP + L-Asparagine + tRNA(Asn) <=> AMP + Diphosphate + L-Asparaginyl-tRNA(Asn) (R03648, EC 6.1.1.22). Catalysed by asparaginyl-tRNA synthetase: asnS (QNH10_12910).
- L-Asparaginyl-tRNA(Asn) => L-Aspartyl-tRNA(Asn). L-Asparaginyl-tRNA(Asn) + L-Glutamate + Orthophosphate + ADP <=> L-Aspartyl-tRNA(Asn) + L-Glutamine + ATP + H2O (R04212, EC 6.3.5.6). Catalysed by aspartyl-tRNA(Asn)/glutamyl-tRNA(Gln) amidotransferase subunit C: gatC (QNH10_06760).
- L-Glutamate => L-Glutamyl-tRNA(Gln). ATP + L-Glutamate + tRNA(Gln) <=> AMP + Diphosphate + L-Glutamyl-tRNA(Gln) (R03651, EC 6.1.1.24). Catalysed by nondiscriminating glutamyl-tRNA synthetase: gltX (QNH10_04170).
- Glutaminyl-tRNA => L-Glutamyl-tRNA(Gln). Glutaminyl-tRNA + L-Glutamate + Orthophosphate + ADP <=> L-Glutamyl-tRNA(Gln) + L-Glutamine + ATP + H2O (R03905, EC 6.3.5.7). Catalysed by aspartyl-tRNA(Asn)/glutamyl-tRNA(Gln) amidotransferase subunit C: gatC.
- L-Histidine => L-Histidyl-tRNA(His). ATP + L-Histidine + tRNA(His) <=> AMP + Diphosphate + L-Histidyl-tRNA(His) (R03655, EC 6.1.1.21). Catalysed by histidyl-tRNA synthetase: hisS (QNH10_15630).
- L-Isoleucine => L-Isoleucyl-tRNA(Ile). ATP + L-Isoleucine + tRNA(Ile) <=> AMP + Diphosphate + L-Isoleucyl-tRNA(Ile) (R03656, EC 6.1.1.5). Catalysed by isoleucyl-tRNA synthetase: ileS (QNH10_01835).
- L-Lysine => L-Lysyl-tRNA. ATP + L-Lysine + tRNA(Lys) <=> AMP + Diphosphate + L-Lysyl-tRNA (R03658, EC 6.1.1.6). Catalysed by lysyl-tRNA synthetase, class II: lysS (QNH10_02195).
- L-Methionine => L-Methionyl-tRNA. ATP + L-Methionine + tRNA(Met) <=> AMP + Diphosphate + L-Methionyl-tRNA (R03659, EC 6.1.1.10). Catalysed by methionyl-tRNA synthetase: metG (QNH10_01495).
- L-Phenylalanine => L-Phenylalanyl-tRNA(Phe). ATP + L-Phenylalanine + tRNA(Phe) <=> AMP + Diphosphate + L-Phenylalanyl-tRNA(Phe) (R03660, EC 6.1.1.20). Catalysed by phenylalanyl-tRNA synthetase beta chain: pheT (QNH10_16205).
- L-Threonine => L-Threonyl-tRNA(Thr). ATP + L-Threonine + tRNA(Thr) <=> AMP + Diphosphate + L-Threonyl-tRNA(Thr) (R03663, EC 6.1.1.3). Catalysed by threonyl-tRNA synthetase: thrS (QNH10_16515).
- L-Tryptophan => L-Tryptophanyl-tRNA(Trp). ATP + L-Tryptophan + tRNA(Trp) <=> AMP + Diphosphate + L-Tryptophanyl-tRNA(Trp) (R03664, EC 6.1.1.2). Catalysed by tryptophanyl-tRNA synthetase: trpS (QNH10_17655).
- L-Glutamate => L-Glutamyl-tRNA(Glu). tRNA(Glu) + L-Glutamate + ATP <=> L-Glutamyl-tRNA(Glu) + Diphosphate + AMP (R05578, EC 6.1.1.24). Catalysed by nondiscriminating glutamyl-tRNA synthetase: gltX.

Other genes on the map
- QNH10_04525: tRNA-Tyr [K14236]

The pathway described above: Aminoacyl-tRNA biosynthesis - Sporosarcina thermotolerans
KEGG pathway stho00970
Class: Genetic Information Processing > Translation
